# Steroid biosynthesis - Miscanthus floridulus
KEGG pathway mflo00100
Organism: Miscanthus floridulus (Eukaryotes > Plants > Monocots > Grass family)
Projected from a reference pathway through KEGG orthologs, so not all of it need apply to this organism.
Class: Metabolism > Lipid metabolism

## Phytosterol biosynthesis, squalene 2,3-epoxide => campesterol/sitosterol (module M00917, partly present)
1. (S)-2,3-Epoxysqualene <=> Cycloartenol (R03200, EC 5.4.99.8). Catalysed by cycloartenol synthase: 136466411, 136466413, 136480133, 136480399.
2. Cycloartenol => 24-Methylidenecycloartanol. Cycloartenol + S-Adenosyl-L-methionine <=> 24-Methylidenecycloartanol + S-Adenosyl-L-homocysteine (R07481, EC 2.1.1.41). Catalysed by sterol 24-C-methyltransferase: 136486773, 136513377, 136517854, 136535197, 136545482, 136549562, 136549565.
3. 24-Methylidenecycloartanol => 3beta-Hydroxy-4beta,14alpha-dimethyl-9beta,19-cyclo-5alpha-ergost-24(24(1))-en-4alpha-carboxylate. 24-Methylidenecycloartanol + 6 Ferrocytochrome b5 + 3 Oxygen + 6 H+ <=> 3beta-Hydroxy-4beta,14alpha-dimethyl-9beta,19-cyclo-5alpha-ergost-24(24(1))-en-4alpha-carboxylate + 6 Ferricytochrome b5 + 4 H2O (R12377, EC 1.14.18.10). Catalysed by plant 4,4-dimethylsterol C-4alpha-methyl-monooxygenase: 136482611, 136493477, 136534157, 136539388, 136539417.
4. 3beta-Hydroxy-4beta,14alpha-dimethyl-9beta,19-cyclo-5alpha-ergost-24(24(1))-en-4alpha-carboxylate => Cycloeucalenone. 3beta-Hydroxy-4beta,14alpha-dimethyl-9beta,19-cyclo-5alpha-ergost-24(24(1))-en-4alpha-carboxylate + NAD+ <=> Cycloeucalenone + NADH + CO2 + H+ (R12371, EC 1.1.1.418). Catalysed by plant 3beta-hydroxysteroid-4alpha-carboxylate 3-dehydrogenase: 136485520, 136487078, 136495289, 136529712, 136537092, 136539733, 136539759, 136542157, 136542243, 136542325, 136552119.
5. Cycloeucalenone => Cycloeucalenol. Reaction R12399. No gene is listed for this step.
6. Cycloeucalenol <=> Obtusifoliol (R03775, EC 5.5.1.9). Catalysed by cycloeucalenol cycloisomerase: 136510364, 136513657, 136517963.
7. Obtusifoliol => 4alpha-Methyl-5alpha-ergosta-8,14,24(28)-trien-3beta-ol. Obtusifoliol + 3 [Reduced NADPH---hemoprotein reductase] + 3 Oxygen <=> 4alpha-Methyl-5alpha-ergosta-8,14,24(28)-trien-3beta-ol + Formate + 3 [Oxidized NADPH---hemoprotein reductase] + 4 H2O (R05731, EC 1.14.14.154). Catalysed by sterol 14alpha-demethylase: 136480252, 136480255, 136482466, 136489212, 136490131, 136499815, 136503511, 136503827, 136504197, 136504567, 136509573, 136535066, 136535067, 136535068, 136545988, 136549063, 136551568.
8. 4alpha-Methyl-5alpha-ergosta-8,14,24(28)-trien-3beta-ol => 4alpha-Methylfecosterol. 4alpha-Methyl-5alpha-ergosta-8,14,24(28)-trien-3beta-ol + NADPH + H+ <=> 4alpha-Methylfecosterol + NADP+ (R07483, EC 1.3.1.70). Catalysed by Delta14-sterol reductase: 136541736.
9. 4alpha-Methylfecosterol <=> 24-Methylenelophenol (R07484, EC 5.3.3.5). Catalysed by cholestenol Delta-isomerase: 136461930, 136461939.
10. 24-Methylenelophenol => 24-Ethylidenelophenol. S-Adenosyl-L-methionine + 24-Methylenelophenol <=> S-Adenosyl-L-homocysteine + 24-Ethylidenelophenol (R05776, EC 2.1.1.143). Catalysed by 24-methylenesterol C-methyltransferase: 136508296, 136508545, 136540694.
11. 24-Ethylidenelophenol => 4alpha-Carboxy-stigmasta-7,24(24(1))-dien-3beta-ol. 24-Ethylidenelophenol + 6 Ferrocytochrome b5 + 3 Oxygen + 6 H+ <=> 4alpha-Carboxy-stigmasta-7,24(24(1))-dien-3beta-ol + 6 Ferricytochrome b5 + 4 H2O (R12379, EC 1.14.18.11). Catalysed by plant 4alpha-monomethylsterol monooxygenase: 136449871, 136508718, 136535752, 136540708.
12. 4alpha-Carboxy-stigmasta-7,24(24(1))-dien-3beta-ol => Avenastenone. 4alpha-Carboxy-stigmasta-7,24(24(1))-dien-3beta-ol + NAD+ <=> Avenastenone + NADH + CO2 + H+ (R12376, EC 1.1.1.418). Catalysed by plant 3beta-hydroxysteroid-4alpha-carboxylate 3-dehydrogenase: 136485520, 136487078, 136495289, 136529712, 136537092, 136539733, 136539759, 136542157, 136542243, 136542325, 136552119.
13. Avenastenone => Delta7-Avenasterol. Reaction R12401. No gene is listed for this step.
14. Delta7-Avenasterol => 5-Dehydroavenasterol. Reaction R07486. No gene is listed for this step.
15. 5-Dehydroavenasterol <=> Isofucosterol (R07487, EC 1.3.1.21). Catalysed by 7-dehydrocholesterol reductase: 136463303, 136473573, 136473592.
16. Isofucosterol => beta-Sitosterol. Isofucosterol + NADPH + H+ <=> beta-Sitosterol + NADP+ (R07488, EC 1.3.1.-). Catalysed by Delta24-sterol reductase: 136475216, 136475266, 136520386.
17. From the product of step 9: 24-Methylenelophenol => 3beta-Hydroxyergosta-7,24(24(1))-dien-4alpha-carboxylate. 24-Methylenelophenol + 6 Ferrocytochrome b5 + 3 Oxygen + 6 H+ <=> 3beta-Hydroxyergosta-7,24(24(1))-dien-4alpha-carboxylate + 6 Ferricytochrome b5 + 4 H2O (R12378, EC 1.14.18.11). Catalysed by plant 4alpha-monomethylsterol monooxygenase: 136449871, 136508718, 136535752, 136540708.
18. 3beta-Hydroxyergosta-7,24(24(1))-dien-4alpha-carboxylate => Episterone. 3beta-Hydroxyergosta-7,24(24(1))-dien-4alpha-carboxylate + NAD+ <=> Episterone + NADH + CO2 + H+ (R12375, EC 1.1.1.418). Catalysed by plant 3beta-hydroxysteroid-4alpha-carboxylate 3-dehydrogenase: 136485520, 136487078, 136495289, 136529712, 136537092, 136539733, 136539759, 136542157, 136542243, 136542325, 136552119.
19. Episterone => Episterol. Reaction R12400. No gene is listed for this step.
20. Episterol => 5-Dehydroepisterol. Reaction R07491. No gene is listed for this step.
21. 5-Dehydroepisterol <=> 24-Methylenecholesterol (R07492, EC 1.3.1.21). Catalysed by 7-dehydrocholesterol reductase: 136463303, 136473573, 136473592.
22. 24-Methylenecholesterol => Campesterol. 24-Methylenecholesterol + NADPH + H+ <=> Campesterol + NADP+ (R07493, EC 1.3.1.-). Catalysed by Delta24-sterol reductase: 136475216, 136475266, 136520386.

## Cholesterol biosynthesis, FPP => cholesterol (module M00101, partly present)
1. trans,trans-Farnesyl diphosphate => Presqualene diphosphate. 2 trans,trans-Farnesyl diphosphate <=> Diphosphate + Presqualene diphosphate (R00702, EC 2.5.1.21). Catalysed by farnesyl-diphosphate farnesyltransferase: 136482421, 136516056, 136516408.
2. Presqualene diphosphate => Squalene. Presqualene diphosphate + NADPH + H+ <=> Diphosphate + Squalene + NADP+ (R02872, EC 2.5.1.21). Catalysed by farnesyl-diphosphate farnesyltransferase: 136482421, 136516056, 136516408.
3. Squalene => (S)-2,3-Epoxysqualene. Squalene + Oxygen + [Reduced NADPH---hemoprotein reductase] <=> (S)-2,3-Epoxysqualene + [Oxidized NADPH---hemoprotein reductase] + H2O (R02874, EC 1.14.14.17). Catalysed by squalene monooxygenase: 136457904, 136533334, 136549493.
4. (S)-2,3-Epoxysqualene => Lanosterol. Reaction R03199. No gene is listed for this step.
5. Lanosterol => 4,4-Dimethyl-5alpha-cholesta-8,14,24-trien-3beta-ol. Lanosterol + 3 [Reduced NADPH---hemoprotein reductase] + 3 Oxygen <=> 4,4-Dimethyl-5alpha-cholesta-8,14,24-trien-3beta-ol + Formate + 3 [Oxidized NADPH---hemoprotein reductase] + 4 H2O (R05640, EC 1.14.14.154). Catalysed by sterol 14alpha-demethylase: 136480252, 136480255, 136482466, 136489212, 136490131, 136499815, 136503511, 136503827, 136504197, 136504567, 136509573, 136535066, 136535067, 136535068, 136545988, 136549063, 136551568.
6. 4,4-Dimethyl-5alpha-cholesta-8,14,24-trien-3beta-ol => 14-Demethyllanosterol. 14-Demethyllanosterol + NADP+ <=> 4,4-Dimethyl-5alpha-cholesta-8,14,24-trien-3beta-ol + NADPH + H+ (R05639, EC 1.3.1.70). Catalysed by Delta14-sterol reductase: 136541736.
7. 14-Demethyllanosterol => 4alpha-Methylzymosterol-4-carboxylate. Reaction R07509. No gene is listed for this step.
8. 4alpha-Methylzymosterol-4-carboxylate => 3-Keto-4-methylzymosterol. Reaction R07494. No gene is listed for this step.
9. 3-Keto-4-methylzymosterol => 4alpha-Methylzymosterol. Reaction R07495. No gene is listed for this step.
10. 4alpha-Methylzymosterol => 4alpha-Carboxy-5alpha-cholesta-8,24-dien-3beta-ol. Reaction R12403. No gene is listed for this step.
11. 4alpha-Carboxy-5alpha-cholesta-8,24-dien-3beta-ol => Zymosterone. Reaction R12404. No gene is listed for this step.
12. Zymosterone => Zymosterol. Reaction R12405. No gene is listed for this step.
13. Zymosterol <=> 5alpha-Cholest-8-en-3beta-ol. Zymosterol + NADPH + H+ <=> 5alpha-Cholest-8-en-3beta-ol + NADP+ (R07498, EC 1.3.1.72). Catalysed by Delta24-sterol reductase: 136475216, 136475266, 136520386.
14. 5alpha-Cholest-8-en-3beta-ol => Lathosterol. Lathosterol <=> 5alpha-Cholest-8-en-3beta-ol (R03353, EC 5.3.3.5). Catalysed by cholestenol Delta-isomerase: 136461930, 136461939.
15. Lathosterol => 7-Dehydrocholesterol. Reaction R07215. No gene is listed for this step.
16. 7-Dehydrocholesterol => Cholesterol. Cholesterol + NAD+ <=> 7-Dehydrocholesterol + NADH + H+ (R01451, EC 1.3.1.21). Catalysed by 7-dehydrocholesterol reductase: 136463303, 136473573, 136473592. Alternatively: Cholesterol + NADP+ <=> 7-Dehydrocholesterol + NADPH + H+ (R01456, EC 1.3.1.21). Catalysed by 7-dehydrocholesterol reductase: 136463303, 136473573, 136473592.

## Further reactions
Zymosterol => Fecosterol. S-Adenosyl-L-methionine + Zymosterol <=> S-Adenosyl-L-homocysteine + Fecosterol (R04427, EC 2.1.1.41). Catalysed by sterol 24-C-methyltransferase: 136486773, 136513377, 136517854, 136535197, 136545482, 136549562, 136549565.
beta-Sitosterol => Stigmasterol. beta-Sitosterol + NADPH + H+ + Oxygen <=> Stigmasterol + NADP+ + 2 H2O (R07489, EC 1.14.19.41). Catalysed by sterol 22-desaturase: 136451400, 136455075, 136457455.
24-Methylenecholesterol => 24-epi-Campesterol. 24-Methylenecholesterol + NADPH + H+ <=> 24-epi-Campesterol + NADP+ (R11096, EC 1.3.1.-). Catalysed by Delta24-sterol reductase: 136475216, 136475266, 136520386.
24-epi-Campesterol => Brassicasterol. 24-epi-Campesterol + NADPH + H+ + Oxygen <=> Brassicasterol + NADP+ + 2 H2O (R11097, EC 1.14.19.41). Catalysed by sterol 22-desaturase: 136451400, 136455075, 136457455.
Lanosterol <=> 24,25-Dihydrolanosterol. Lanosterol + NADPH + H+ <=> 24,25-Dihydrolanosterol + NADP+ (R03689, EC 1.3.1.72). Catalysed by Delta24-sterol reductase: 136475216, 136475266, 136520386.
Lanosterol => 4,4-Dimethyl-5alpha-cholesta-8,14,24-trien-3beta-ol. Lanosterol + 6 Reduced ferredoxin + 6 H+ + 3 Oxygen <=> 4,4-Dimethyl-5alpha-cholesta-8,14,24-trien-3beta-ol + Formate + 6 Oxidized ferredoxin + 4 H2O (R12323, EC 1.14.15.36). Catalysed by sterol 14alpha-demethylase: 136480252, 136480255, 136482466, 136489212, 136490131, 136499815, 136503511, 136503827, 136504197, 136504567, 136509573, 136535066, 136535067, 136535068, 136545988, 136549063, 136551568.
14-Demethyllanosterol <=> 4,4-Dimethyl-5alpha-cholesta-8-en-3beta-ol. 14-Demethyllanosterol + NADPH + H+ <=> 4,4-Dimethyl-5alpha-cholesta-8-en-3beta-ol + NADP+ (R07499, EC 1.3.1.72). Catalysed by Delta24-sterol reductase: 136475216, 136475266, 136520386.
Zymosterol <=> 5alpha-Cholesta-7,24-dien-3beta-ol (R04804, EC 5.3.3.5). Catalysed by cholestenol Delta-isomerase: 136461930, 136461939.
7-Dehydrodesmosterol <=> 7-Dehydrocholesterol. 7-Dehydrodesmosterol + NADPH + H+ <=> 7-Dehydrocholesterol + NADP+ (R07507, EC 1.3.1.72). Catalysed by Delta24-sterol reductase: 136475216, 136475266, 136520386.
Lathosterol <=> 5alpha-Cholesta-7,24-dien-3beta-ol. Lathosterol + NADP+ <=> 5alpha-Cholesta-7,24-dien-3beta-ol + NADPH + H+ (R05703, EC 1.3.1.72). Catalysed by Delta24-sterol reductase: 136475216, 136475266, 136520386.
Cholesterol <=> Desmosterol. Cholesterol + NADP+ <=> Desmosterol + H+ + NADPH (R01457, EC 1.3.1.72). Catalysed by Delta24-sterol reductase: 136475216, 136475266, 136520386.
Cholesterol ester => Cholesterol. Cholesterol ester + H2O <=> Cholesterol + Fatty acid (R01462, EC 3.1.1.13). Catalysed by lysosomal acid lipase/cholesteryl ester hydrolase: 136494782, 136495261, 136522869, 136529145, 136529181, 136541758, 136549689; TAG lipase / steryl ester hydrolase / phospholipase A2 / LPA acyltransferase: 136450474, 136450596, 136459058.
